One subsystem of EMBL GEMs Paraburkholderia phymatum STM815, a genome-scale metabolic model of Paraburkholderia phymatum STM815: 4 reactions and 7 genes.
The model file names no subsystems; reactions are grouped by the subsystem or pathway that their identifiers have in BiGG, VMH, KEGG or MetaCyc, so a group may be only a fragment of its pathway.

reaction | equation | compartment | EC | gene rule | PMID
Glycolate oxidase | Glycolate + O2 -> Glyoxylate + Hydrogen peroxide | cytosol | 1.1.3.15 | WP_012404875.1 and WP_012404876.1 and WP_012406568.1 | -
Glyoxylate oxidase | Glyoxylate + H2O + Nicotinamide adenine dinucleotide -> 2 H+ + Nicotinamide adenine dinucleotide - reduced + Oxalate | cytosol | - | WP_012399437.1 or WP_012403978.1 | -
Serine-glyoxilate aminotransferase | Glyoxylate + L-Serine <-> Glycine + Hydroxypyruvate | cytosol | 2.6.1.45 | WP_041765391.1 | -
Glycine oxidase | Glycine + H2O + O2 -> Glyoxylate + Hydrogen peroxide + Ammonium | cytosol | 1.4.3.19, 1.4.3.3 | WP_012405812.1 | -

Subsystem: Glyoxylate and dicarboxylate metabolism